# Photosynthesis > photorespiration > hydroxypyruvate reductase activities

Organism: Tarenaya hassleriana
Source: MapMan bin assignment (PLAZA 5.0)

Photosynthesis > photorespiration > hydroxypyruvate reductase activities > peroxisomal hydroxypyruvate reductase (HPR1) (2):
- THA.LOC104807808
- THA.LOC104824763

Photosynthesis > photorespiration > hydroxypyruvate reductase activities > non-peroxisomal hydroxypyruvate reductase (HPR) (5):
- THA.LOC104800424
- THA.LOC104800425
- THA.LOC104827621
- THA.LOC104817265
- THA.LOC104809432

Identifier: 1.3.6
Parent bin: Photosynthesis > photorespiration
Child terms with annotated genes: Photosynthesis > photorespiration > hydroxypyruvate reductase activities > peroxisomal hydroxypyruvate reductase (HPR1) (2); Photosynthesis > photorespiration > hydroxypyruvate reductase activities > non-peroxisomal hydroxypyruvate reductase (HPR) (5)
